Tetrahydrofolate interconversion in Peptoclostridium acidaminophilum DSM 3953

Class: One-carbon metabolism. Proteins placed by automatic annotation (unreviewed entries).

Member: D-alanine 2-hydroxymethyltransferase (EC 2.1.2.7). Genes: glyA1 (EAL2_c12770, W8TK46), glyA3 (EAL2_c20410, W8TM88)
  (6R)-5,10-methylene-5,6,7,8-tetrahydrofolate + D-alanine + H2O = 2-methylserine + (6S)-5,6,7,8-tetrahydrofolate [RHEA:10064]
Member: glycine hydroxymethyltransferase (EC 2.1.2.1). Genes: glyA2 (EAL2_c15440, W8T4Z4)
  (6R)-5,10-methylene-5,6,7,8-tetrahydrofolate + glycine + H2O = (6S)-5,6,7,8-tetrahydrofolate + L-serine [RHEA:15481]
Member: methylenetetrahydrofolate reductase (NADH) (EC 1.5.1.54); methylenetetrahydrofolate reductase [NAD(P)H] (EC 1.5.1.20). Genes: metF (EAL2_808p00490, W8U9M3)
  (6S)-5-methyl-5,6,7,8-tetrahydrofolate + NAD(+) = (6R)-5,10-methylene-5,6,7,8-tetrahydrofolate + NADH + H(+) [RHEA:19821]
Member: formate--tetrahydrofolate ligase (EC 6.3.4.3). Genes: fhs (EAL2_c17170, W8TLD9)
  (6S)-5,6,7,8-tetrahydrofolate + formate + ATP = (6R)-10-formyltetrahydrofolate + ADP + phosphate [RHEA:20221]
Member: methylenetetrahydrofolate dehydrogenase (NADP(+)) (EC 1.5.1.5); methenyltetrahydrofolate cyclohydrolase (EC 3.5.4.9). Genes: folD (EAL2_c17240, W8T5J4)
  (6R)-5,10-methylene-5,6,7,8-tetrahydrofolate + NADP(+) = (6R)-5,10-methenyltetrahydrofolate + NADPH [RHEA:22812]
  (6R)-5,10-methenyltetrahydrofolate + H2O = (6R)-10-formyltetrahydrofolate + H(+) [RHEA:23700]
